One subsystem of AGORA2 Enterococcus faecalis ERR2230129, a genome-scale metabolic model of Enterococcus faecalis ERR2230129, version 2.01: 5 reactions and 5 genes.

- D-Glutamate <=> L-glutamate in the cytosol. glutamate racemase (EC 5.1.1.3), encoded by ERR2230129.contigs.RAST.CDS.1835.
- ATP + L-glutamate + Ammonium => ADP + L-glutamine + H+ + phosphate in the cytosol. Glutamine Synthetase (EC 6.3.1.2), encoded by ERR2230129.contigs.RAST.CDS.841.
- 2 L-glutamate + NADP+ <=> 2-Oxoglutarate + L-glutamine + H+ + NADPH in the cytosol. L-Glutamate:NADP+ oxidoreductase (transaminating) (EC 1.4.1.13), encoded by (ERR2230129.contigs.RAST.CDS.1543 or ERR2230129.contigs.RAST.CDS.1563) and unknown gene.
- L-glutamate + H2O + NADP+ <=> 2-Oxoglutarate + H+ + NADPH + Ammonium in the cytosol. glutamate dehydrogenase (NADP) (EC 1.4.1.4), encoded by ERR2230129.contigs.RAST.CDS.2264.
- 1-Pyrroline-5-carboxylate + 2 H2O + NAD+ => L-glutamate + H+ + NADH in the cytosol. 1-pyrroline-5-carboxylate dehydrogenase (EC 1.5.1.12), no gene assigned.

Subsystem: Glutamate metabolism